Aminosugar metabolism in Citrobacter amalonaticus FDAARGOS 122
Subsystem of AGORA2 Citrobacter amalonaticus FDAARGOS 122, a genome-scale metabolic model of Citrobacter amalonaticus FDAARGOS 122, version 2.01. It holds 15 reactions and 15 genes.

1. N-Acetylglucosamine Kinase (ACGAMK), EC 2.7.1.59
   N-acetyl-D-glucosamine + ATP => N-acetyl-D-glucosamine 6-phosphate(2-) + ADP + H+  (cytosol)

2. N-Acetylglucosamine-6-Phosphate Deacetylase (AGDC), EC 3.5.1.25
   N-acetyl-D-glucosamine 6-phosphate(2-) + H2O => Acetate + D-Glucosamine 6-phosphate  (cytosol)
   Genes: Citrobacter_amalonaticus_FDAARGOS_122__.RAST.CDS.417 or Citrobacter_amalonaticus_FDAARGOS_122__.RAST.CDS.3142

3. Glucosamine-6-Phosphate Deaminase (G6PDA), EC 3.5.99.6
   D-Glucosamine 6-phosphate + H2O => D-Fructose 6-phosphate + Ammonium  (cytosol)
   Genes: Citrobacter_amalonaticus_FDAARGOS_122__.RAST.CDS.3143

4. Glutamine-Fructose-6-Phosphate Transaminase (GF6PTA), EC 2.6.1.16
   D-Fructose 6-phosphate + L-glutamine => D-Glucosamine 6-phosphate + L-glutamate  (cytosol)
   Genes: Citrobacter_amalonaticus_FDAARGOS_122__.RAST.CDS.1694

5. N-acetylmannosamine 6-phosphate epimerase (AMANAPEr), EC 5.1.3.9
   N-acetyl-D-mannosamine 6-phosphate(2-) <=> N-acetyl-D-glucosamine 6-phosphate(2-)  (cytosol)
   Genes: Citrobacter_amalonaticus_FDAARGOS_122__.RAST.CDS.2220 or Citrobacter_amalonaticus_FDAARGOS_122__.RAST.CDS.758

6. N-Acetylneuraminate lyase (ACNML), EC 4.1.3.3
   N-acetylneuraminate => N-acetyl-D-mannosamine + Pyruvate  (cytosol)
   Genes: Citrobacter_amalonaticus_FDAARGOS_122__.RAST.CDS.2218

7. N-Acetyl-D-Mannosamine Kinase (AMANK), EC 2.7.1.60
   N-acetyl-D-mannosamine + ATP => N-acetyl-D-mannosamine 6-phosphate(2-) + ADP + H+  (cytosol)
   Genes: Citrobacter_amalonaticus_FDAARGOS_122__.RAST.CDS.2221

8. UDP-N-acetyl-D-glucosamine 2-epimerase (Hydrolysis) (UAG2EMA), EC 3.2.1.183, 5.1.3.14, 5.1.3.7
   H2O + UDP-N-acetyl-alpha-D-glucosamine(2-) <=> N-acetyl-D-mannosamine + H+ + UDP  (cytosol)
   Genes: Citrobacter_amalonaticus_FDAARGOS_122__.RAST.CDS.1643

9. Hexokinase (D-Glucosamine:ATP) (HEX10), EC 2.7.1.1, 2.7.1.8
   ATP + D-Glucosamine => ADP + D-Glucosamine 6-phosphate + H+  (cytosol)

10. UDP-N-Acetylglucosamine Diphosphorylase (UAGDP), EC 2.7.7.23
   N-Acetyl-D-glucosamine 1-phosphate + H+ + UTP => Diphosphate + UDP-N-acetyl-alpha-D-glucosamine(2-)  (cytosol)
   Genes: Citrobacter_amalonaticus_FDAARGOS_122__.RAST.CDS.1693 and Citrobacter_amalonaticus_FDAARGOS_122__.RAST.CDS.1693

11. UDP-N-acetylglucosamine 2-epimerase (UAG2E), EC 5.1.3.14
   UDP-N-acetyl-alpha-D-glucosamine(2-) <=> UDP-N-acetyl-D-mannosamine  (cytosol)
   Genes: Citrobacter_amalonaticus_FDAARGOS_122__.RAST.CDS.1643

12. UDP-N-acetyl-D-mannosamine oxidoreductase (UACMAMO), EC 1.1.1.336
   H2O + 2 NAD+ + UDP-N-acetyl-D-mannosamine => 3 H+ + 2 NADH + UDP-N-acetyl-D-mannosaminouronate  (cytosol)
   Genes: Citrobacter_amalonaticus_FDAARGOS_122__.RAST.CDS.1642

13. UDP-N-Acetylglucosamine 4-Epimerase (UAG4E), EC 5.1.3.7
   UDP-N-acetyl-alpha-D-glucosamine(2-) <=> UDP-N-acetyl-D-galactosamine(2-)  (cytosol)
   Genes: Citrobacter_amalonaticus_FDAARGOS_122__.RAST.CDS.3238 or (Citrobacter_amalonaticus_FDAARGOS_122__.RAST.CDS.90 or Citrobacter_amalonaticus_FDAARGOS_122__.RAST.CDS.3238)

14. UDP-N-acetylglucosamine acyltransferase (UAGAAT), EC 2.3.1.129
   (R)-3-Hydroxytetradecanoyl-[acyl-carrier protein] + UDP-N-acetyl-alpha-D-glucosamine(2-) <=> acyl carrier protein + UDP-3-O-(3-hydroxytetradecanoyl)-N-acetylglucosamine  (cytosol)
   Genes: Citrobacter_amalonaticus_FDAARGOS_122__.RAST.CDS.2676

15. UDP-N-acetylglucosamine 1-carboxyvinyltransferase (EC 2.5.1.7) (UAGCVT_r)
   Phosphoenolpyruvate + UDP-N-acetyl-alpha-D-glucosamine(2-) <=> phosphate + UDP-N-acetyl-3-O-(1-carboxyvinyl)-D-glucosamine  (cytosol)
   Genes: Citrobacter_amalonaticus_FDAARGOS_122__.RAST.CDS.2248

Genes: Citrobacter_amalonaticus_FDAARGOS_122__.RAST.CDS.2218, Citrobacter_amalonaticus_FDAARGOS_122__.RAST.CDS.417, Citrobacter_amalonaticus_FDAARGOS_122__.RAST.CDS.3142, Citrobacter_amalonaticus_FDAARGOS_122__.RAST.CDS.2220, Citrobacter_amalonaticus_FDAARGOS_122__.RAST.CDS.758, Citrobacter_amalonaticus_FDAARGOS_122__.RAST.CDS.2221, Citrobacter_amalonaticus_FDAARGOS_122__.RAST.CDS.3143, Citrobacter_amalonaticus_FDAARGOS_122__.RAST.CDS.1694, Citrobacter_amalonaticus_FDAARGOS_122__.RAST.CDS.1642, Citrobacter_amalonaticus_FDAARGOS_122__.RAST.CDS.1643, Citrobacter_amalonaticus_FDAARGOS_122__.RAST.CDS.3238, Citrobacter_amalonaticus_FDAARGOS_122__.RAST.CDS.90, Citrobacter_amalonaticus_FDAARGOS_122__.RAST.CDS.2676, Citrobacter_amalonaticus_FDAARGOS_122__.RAST.CDS.2248, Citrobacter_amalonaticus_FDAARGOS_122__.RAST.CDS.1693